Lipoprotein biosynthesis (N-acyl transfer) in Kushneria konosiri

Class: Protein modification. Proteins placed by automatic annotation (unreviewed entries).

Member: apolipoprotein N-acyltransferase (EC 2.3.1.269). Genes: lnt (B9G99_08230, A0A2Z2H645), lnt (B9G99_00440, A0A2Z2HA86)
  N-terminal S-1,2-diacyl-sn-glyceryl-L-cysteinyl-[lipoprotein] + a glycerophospholipid = N-acyl-S-1,2-diacyl-sn-glyceryl-L-cysteinyl-[lipoprotein] + a 2-acyl-sn-glycero-3-phospholipid + H(+) [RHEA:48228]
